Phospholipid biosynthesis in Thermovibrio ammonificans HB-1

Genome GCF_000185805.1 (Aquificota); 5 of 8 orthologous groups present.

- PlsC, 1-acyl-sn-glycerol-3-phosphate acyltransferase (COG0204; EC 2.3.1.51): THEAM_RS08625 (WP_013538434.1, 218 aa)
  a 1-acyl-sn-glycero-3-phosphate + an acyl-CoA = a 1,2-diacyl-sn-glycero-3-phosphate + CoA
- CdsA, CDP-diglyceride synthetase (COG0575; EC 2.7.7.41): THEAM_RS04645 (WP_013537674.1, 273 aa)
  a 1,2-diacyl-sn-glycero-3-phosphate + CTP + H(+) = a CDP-1,2-diacyl-sn-glycerol + diphosphate
- Cls, Phosphatidylserine/phosphatidylglycerophosphate/cardiolipin synthase (COG1502; EC 2.7.8.8): THEAM_RS03310 (WP_013537408.1, 187 aa)
  a CDP-1,2-diacyl-sn-glycerol + L-serine = a 1,2-diacyl-sn-glycero-3-phospho-L-serine + CMP + H(+)
- PgsA, Phosphatidylglycerophosphate synthase (COG0558; EC 2.7.8.5): THEAM_RS00040 (WP_013536768.1, 173 aa), THEAM_RS00565 (WP_013536872.1, 192 aa), THEAM_RS02325 (WP_013537209.1, 207 aa), THEAM_RS06325 (WP_013538007.1, 179 aa)
  a CDP-1,2-diacyl-sn-glycerol + sn-glycerol 3-phosphate = a 1,2-diacyl-sn-glycero-3-phospho-(1'-sn-glycero-3'-phosphate) + CMP + H(+)
- PgpA, Phosphatidylglycerophosphatase A (COG1267; EC 3.1.3.27): THEAM_RS07755 (WP_013538284.1, 153 aa)
  a 1,2-diacyl-sn-glycero-3-phospho-(1'-sn-glycero-3'-phosphate) + H2O = a 1,2-diacyl-sn-glycero-3-phospho-(1'-sn-glycerol) + phosphate
Not found in this genome: PlsB (COG2937), Psd (COG0688), PgpB (COG0671)
